Thiamine diphosphate biosynthesis in Bordetella genomosp. 9

Class: Cofactor biosynthesis. Proteins placed by automatic annotation (unreviewed entries).

Sub-pathway: thiamine phosphate from 4-amino-2-methyl-5-diphosphomethylpyrimidine and 4-methyl-5-(2-phosphoethyl)-thiazole
Step 1 of 1: thiamine phosphate synthase (EC 2.5.1.3). Genes: thiE (CAL26_24180, A0A261R731)
  4-methyl-5-(2-phosphooxyethyl)-thiazole + 4-amino-2-methyl-5-(diphosphooxymethyl)pyrimidine + H(+) = thiamine phosphate + diphosphate [RHEA:22328]
  2-(2-carboxy-4-methylthiazol-5-yl)ethyl phosphate + 4-amino-2-methyl-5-(diphosphooxymethyl)pyrimidine + 2 H(+) = thiamine phosphate + CO2 + diphosphate [RHEA:47848]
  2-[(2R,5Z)-2-carboxy-4-methylthiazol-5(2H)-ylidene]ethyl phosphate + 4-amino-2-methyl-5-(diphosphooxymethyl)pyrimidine + 2 H(+) = thiamine phosphate + CO2 + diphosphate [RHEA:47844]
Step 1 of 1: thiamine phosphate synthase (EC 2.5.1.3). Genes: thiE (CAL13_18470, A0A1W6Z3X6)
  2-[(2R,5Z)-2-carboxy-4-methylthiazol-5(2H)-ylidene]ethyl phosphate + 4-amino-2-methyl-5-(diphosphooxymethyl)pyrimidine + 2 H(+) = thiamine phosphate + CO2 + diphosphate [RHEA:47844]
  2-(2-carboxy-4-methylthiazol-5-yl)ethyl phosphate + 4-amino-2-methyl-5-(diphosphooxymethyl)pyrimidine + 2 H(+) = thiamine phosphate + CO2 + diphosphate [RHEA:47848]
  4-methyl-5-(2-phosphooxyethyl)-thiazole + 4-amino-2-methyl-5-(diphosphooxymethyl)pyrimidine + H(+) = thiamine phosphate + diphosphate [RHEA:22328]

Sub-pathway: thiamine diphosphate from thiamine phosphate
Step 1 of 1: thiamine-phosphate kinase (EC 2.7.4.16). Genes: thiL (CAL13_02680, A0A1W6YW66), thiL (CAL26_02275, A0A261RMQ9)
  thiamine phosphate + ATP = thiamine diphosphate + ADP [RHEA:15913]

Not placed at a step:
Member: phosphomethylpyrimidine synthase (EC 4.1.99.17). Genes: thiC (CAL13_18935, A0A1W6Z472), thiC (CAL26_24675, A0A261R7B3)
  5-amino-1-(5-phospho-beta-D-ribosyl)imidazole + S-adenosyl-L-methionine = 4-amino-2-methyl-5-(phosphooxymethyl)pyrimidine + CO + 5'-deoxyadenosine + formate + L-methionine + 3 H(+) [RHEA:24840]
Member: thiazole synthase (EC 2.8.1.10). Genes: thiG (CAL13_18975, A0A1W6Z4N6), thiG (CAL26_24770, A0A261R6R0)
  [ThiS sulfur-carrier protein]-C-terminal-Gly-aminoethanethioate + 2-iminoacetate + 1-deoxy-D-xylulose 5-phosphate = [ThiS sulfur-carrier protein]-C-terminal Gly-Gly + 2-[(2R,5Z)-2-carboxy-4-methylthiazol-5(2H)-ylidene]ethyl phosphate + 2 H2O + H(+) [RHEA:26297]
Other members. Genes: CAL13_18980 (A0A1W6Z3V5), CAL13_18465 (A0A1W6Z657), CAL26_24775 (A0A261R7E1), CAL26_24175 (A0A261R947)
